One subsystem of EMBL GEMs Thermodesulforhabdus norvegica DSM 9990, a genome-scale metabolic model of Thermodesulforhabdus norvegica DSM 9990: 64 reactions and 48 genes.
The model file names no subsystems; reactions are grouped by the subsystem or pathway that their identifiers have in BiGG, VMH, KEGG or MetaCyc, so a group may be only a fragment of its pathway.

1. 2hh24dd hydratase
   H2O + 2-Hydroxyhepta-2-4-dienedioate → 2,4-Dihydroxyhept-2-enedioate  (cytosol)
   Genes: WP_093396116.1

2. 2,4-dihydroxyhept-2-ene-1,7-dioic acid aldolase, EC 4.1.2.52
   2,4-Dihydroxyhept-2-enedioate → Pyruvate + Succinic semialdehyde  (cytosol)

3. Arabinose-5-phosphate isomerase, EC 5.3.1.13
   D-Ribulose 5-phosphate ⇌ D-Arabinose 5-phosphate  (cytosol)
   Genes: WP_093395751.1

4. N-acetylmuramate 6-phosphate hydrolase, EC 4.2.1.126
   N-acetylmuramate 6-phosphate + H2O → N-Acetyl-D-glucosamine 6-phosphate + D-Lactate  (cytosol)

5. Alcohol dehydrogenase (methanol), EC 1.1.1.244
   Methanol + NAD+ ⇌ Formaldehyde + H+ + NADH  (cytosol)
   Genes: WP_093396479.1

6. Alcohol dehydrogenase (glycerol), EC 1.1.1.72
   D-Glyceraldehyde + H+ + NADH ⇌ Glycerol + NAD+  (cytosol)
   Genes: WP_093396475.1

7. Alcohol dehydrogenase (butanol), EC 1.1.1, 1.1.1.-
   NAD+ + Butanol ⇌ Butanal + H+ + NADH  (cytosol)
   Genes: WP_093396475.1 or WP_093396479.1

8. Butyraldehyde:ferredoxin oxidoreductase
   Butanal + H2O + Ferredoxin (oxidized form 4:2) ⇌ Butyrate (n-C4:0) + 3 H+ + Ferredoxin (reduced form 4:2)  (cytosol)
   Genes: WP_093396230.1

9. Pyruvate synthase
   2-Oxobutanoate + CoA + Ferredoxin (oxidized form 4:2) ⇌ CO2 + H+ + Propanoyl-CoA + Ferredoxin (reduced form 4:2)  (cytosol)

10. 4-methyl-2-oxopentaoate dehydrogenase (ferredoxin)
   4-Methyl-2-oxopentanoate + CoA + Ferredoxin (oxidized form 4:2) ⇌ CO2 + H+ + Isovaleryl-CoA + Ferredoxin (reduced form 4:2)  (cytosol)

11. 3-methyl-2-oxobutanoate dehydrogenase (ferredoxin)
   3-Methyl-2-oxobutanoate + CoA + Ferredoxin (oxidized form 4:2) ⇌ CO2 + H+ + Isobutyryl-CoA + Ferredoxin (reduced form 4:2)  (cytosol)

12. 3-methyl-2-oxopentanoate dehydrogenase (ferredoxin)
   (S)-3-Methyl-2-oxopentanoate + CoA + Ferredoxin (oxidized form 4:2) ⇌ CO2 + H+ + 2-Methylbutanoyl-CoA + Ferredoxin (reduced form 4:2)  (cytosol)

13. 3-oxoacid CoA-transferase (Succinyl-CoA: 3-methylbutanoate)
   Succinyl-CoA + 3-Methylbutanoic acid ⇌ Succinate + Isovaleryl-CoA  (cytosol)
   Genes: WP_093395077.1

14. Altronate hydrolase, EC 4.2.1.7
   D-Altronate → 2-Dehydro-3-deoxy-D-gluconate + H2O  (cytosol)
   Genes: WP_093393036.1

15. L-fucose isomerase, EC 5.3.1.3
   D Arabinose ⇌ D-Ribulose  (cytosol)
   Genes: WP_093395146.1

16. 3,5-cyclic-nucleotide phosphodiesterase
   H2O + Cyclic diguanosine monophosphate → H+ + 5-Phosphoguanylyl(3->5)guanosine  (cytosol)
   Genes: WP_093392765.1 or WP_093393259.1 or WP_093393262.1 or WP_093393579.1 or WP_093394219.1 or WP_093395985.1 or WP_093396507.1 or WP_093396514.1

17. Glycerol-3-phosphate dehydrogenase (NADP), EC 1.1.1.94
   Glycerol 3-phosphate + NADP+ ⇌ Dihydroxyacetone phosphate + H+ + NADPH  (cytosol)
   Genes: WP_093393844.1

18. Tagatose-bisphosphate aldolase, EC 4.1.2.40
   D-Tagatose 1,6-biphosphate ⇌ Dihydroxyacetone phosphate + Glyceraldehyde 3-phosphate  (cytosol)

19. Galactarate dehydratase, EC 4.2.1.42
   D-Galactarate → 5-Dehydro-4-deoxy-D-glucarate + H2O  (cytosol)
   Genes: WP_093393036.1

20. 5-dehydro-4-deoxyglucarate aldolase, EC 4.1.2.20
   5-Dehydro-4-deoxy-D-glucarate → 2-Hydroxy-3-oxopropanoate + Pyruvate  (cytosol)

21. Hydroxypyruvate isomerase, EC 5.3.1.22
   Hydroxypyruvate ⇌ 2-Hydroxy-3-oxopropanoate  (cytosol)

22. Tartronate semialdehyde reductase, EC 1.1.1.60
   2-Hydroxy-3-oxopropanoate + H+ + NADH ⇌ (R)-Glycerate + NAD+  (cytosol)

23. Galactitol-1-phosphate dehydrogenase, EC 1.1.1.251, 1.1.1.
   Galactitol 1-phosphate + NAD+ ⇌ H+ + NADH + D-Tagatose 6-phosphate  (cytosol)

24. Phosphofructokinase, EC 2.7.1.56
   ATP + D-Tagatose 6-phosphate → ADP + H+ + D-Tagatose 1,6-biphosphate  (cytosol)
   Genes: WP_093392641.1

25. Glucuronate isomerase (D-galacturonate), EC 5.3.1.12
   D-Galacturonate ⇌ D-Tagaturonate  (cytosol)

26. Tagaturonate reductase, EC 1.1.1.58
   D-Altronate + NAD+ ⇌ H+ + NADH + D-Tagaturonate  (cytosol)

27. Glucuronate 1-phosphate phosphatase (periplasm)
   D-Glucuronate 1-phosphate + H2O → D-Glucuronate + Phosphate  (periplasm)

28. Hydroxypyruvate reductase (NADH), EC 1.1.1.81
   H+ + Hydroxypyruvate + NADH → (R)-Glycerate + NAD+  (cytosol)
   Genes: WP_093393033.1 or WP_093395386.1

29. 2-methylcitrate dehydratase, EC 4.2.1.79
   2-Methylcitrate → Cis-2-Methylaconitate + H2O  (cytosol)

30. 2-methylisocitrate dehydratase, EC 4.2.1.99
   Cis-2-Methylaconitate + H2O ⇌ Methylisocitrate  (cytosol)
   Genes: WP_093392426.1 or WP_093395310.1

31. Methylmalonyl-CoA mutase, EC 5.4.99.2
   Succinyl-CoA → (R)-Methylmalonyl-CoA  (cytosol)
   Genes: WP_093393978.1 and WP_093395316.1

32. Methylmalonyl-CoA epimerase, EC 5.1.99.1
   (R)-Methylmalonyl-CoA ⇌ (S)-Methylmalonyl-CoA  (cytosol)
   Genes: WP_093395319.1

33. Methylmalonyl-CoA decarboxylase, EC 4.1.1.9
   H+ + (S)-Methylmalonyl-CoA → CO2 + Propanoyl-CoA  (cytosol)

34. Phenylacetate-CoA ligase, EC 6.2.1.30
   ATP + CoA + Phenylacetic acid → AMP + Phenylacetyl-CoA + Diphosphate  (cytosol)
   Genes: WP_093394892.1 or WP_093395207.1 or WP_093396192.1

35. Ring 1,2-phenylacetyl-CoA epoxidase (NADPH)
   H+ + NADPH + O2 + Phenylacetyl-CoA → H2O + NADP+ + Ring 1,2-epoxyphenylacetyl-CoA  (cytosol)

36. Ring 1,2-epoxyphenylacetyl-CoA isomerase (oxepin-CoA forming)
   Ring 1,2-epoxyphenylacetyl-CoA ⇌ 2-oxepin-2(3H)-ylideneacetyl-CoA  (cytosol)
   Genes: WP_093394719.1

37. Oxepin-CoA hydrolase/ 3-oxo-5,6-dehydrosuberyl-CoA semialdehyde dehydrogenase (NADP+)
   2-oxepin-2(3H)-ylideneacetyl-CoA + 2 H2O + NADP+ → 3-oxo-5,6-dehydrosuberyl-CoA + 2 H+ + NADPH  (cytosol)

38. 3-oxo-5,6-dehydrosuberyl-CoA thiolase, EC 2.3.1.223
   3-oxo-5,6-dehydrosuberyl-CoA + CoA → 2,3-dehydroadipyl-CoA + Acetyl-CoA  (cytosol)
   Genes: WP_093393346.1 and WP_093394719.1

39. 2,3-dehydroadipyl-CoA hydratase, EC 4.2.1.17
   2,3-dehydroadipyl-CoA + H2O ⇌ (3S)-3-Hydroxyadipyl-CoA  (cytosol)
   Genes: WP_093393347.1 or WP_093394719.1

40. 3-hydroxyadipyl-CoA dehydrogenase (NAD+), EC 1.1.1.35
   (3S)-3-Hydroxyadipyl-CoA + NAD+ ⇌ H+ + NADH + 3-Oxoadipyl-CoA  (cytosol)
   Genes: WP_093393027.1

41. Phosphoglycolate phosphatase, EC 3.1.3.18
   2-Phosphoglycolate + H2O → Glycolate + Phosphate  (cytosol)
   Genes: WP_093393993.1 or WP_093395862.1 or WP_093395996.1

42. Glycolate oxidase
   Glycolate + Menaquinone 8 → Glyoxylate + Menaquinol 8  (cytosol)
   Genes: WP_093395805.1 and WP_093396450.1

43. Phosphomannomutase, EC 5.4.2.8
   D-Mannose 1-phosphate ⇌ D-Mannose 6-phosphate  (cytosol)
   Genes: WP_093392530.1 or WP_093396341.1

44. Mannose-6-phosphate isomerase, EC 5.3.1.8
   D-Mannose 6-phosphate ⇌ D-Fructose 6-phosphate  (cytosol)
   Genes: WP_093393846.1 or WP_093395543.1

45. Propanal:ferredoxin oxidoreductase
   H2O + Propanal + Ferredoxin (oxidized form 4:2) → 3 H+ + Propionate (n-C3:0) + Ferredoxin (reduced form 4:2)  (cytosol)
   Genes: WP_093396230.1

46. Acetate-CoA ligase (ADP-forming), EC 6.2.1.13
   ATP + CoA + Propionate (n-C3:0) → ADP + Phosphate + Propanoyl-CoA  (cytosol)
   Genes: WP_093396377.1

47. Phosphopentomutase 2 (deoxyribose), EC 5.4.2.7
   2-Deoxy-D-ribose 1-phosphate ⇌ 2-Deoxy-D-ribose 5-phosphate  (cytosol)

48. Deoxyribose-phosphate aldolase, EC 4.1.2.4
   2-Deoxy-D-ribose 5-phosphate → Acetaldehyde + Glyceraldehyde 3-phosphate  (cytosol)

49. Acetaldehyde:ferredoxin oxidoreductase
   Acetaldehyde + H2O + Ferredoxin (oxidized form 4:2) → Acetate + 3 H+ + Ferredoxin (reduced form 4:2)  (cytosol)
   Genes: WP_093396230.1

50. UDPglucose 4-epimerase, EC 5.1.3.2
   UDPglucose ⇌ UDPgalactose  (cytosol)
   Genes: WP_093393979.1 or WP_093394063.1 or WP_093396382.1

51. Amylomaltase (maltotriose), EC 2.4.1.25
   Maltose + Maltotriose → D-Glucose + Maltotetraose  (cytosol)
   Genes: WP_093396222.1

52. Amylomaltase (maltotetraose), EC 2.4.1.25
   Maltose + Maltotetraose → D-Glucose + Maltopentaose  (cytosol)
   Genes: WP_093396222.1

53. Amylomaltase (maltopentaose), EC 2.4.1.25
   Maltose + Maltopentaose → D-Glucose + Maltohexaose  (cytosol)
   Genes: WP_093396222.1

54. Amylomaltase (maltohexaose), EC 2.4.1.25
   Maltose + Maltohexaose → D-Glucose + Maltoheptaose  (cytosol)
   Genes: WP_093396222.1

55. Maltodextrin phosphorylase (maltoheptaose), EC 2.4.1.1
   Maltoheptaose + Phosphate ⇌ D-Glucose 1-phosphate + Maltohexaose  (cytosol)

56. Maltodextrin phosphorylase (maltopentaose), EC 2.4.1.1
   Maltopentaose + Phosphate ⇌ D-Glucose 1-phosphate + Maltotetraose  (cytosol)

57. Maltodextrin phosphorylase (maltohexaose), EC 2.4.1.1
   Maltohexaose + Phosphate ⇌ D-Glucose 1-phosphate + Maltopentaose  (cytosol)

58. Phosphoglucomutase, EC 5.4.2.5
   D-Glucose 1-phosphate ⇌ D-Glucose 6-phosphate  (cytosol)
   Genes: WP_093395862.1

59. Maltooligosyltrehalose synthase (maltopentaose)
   Maltopentaose → Maltotriosyltrehalose  (cytosol)

60. Maltooligosyltrehalose trehalohydrolase (maltotriosyltrehalose)
   H2O + Maltotriosyltrehalose → Maltotriose + Trehalose  (cytosol)

61. Maltose trehalose isomerase, EC 5.4.99.16
   Trehalose ⇌ Maltose  (cytosol)

62. Maltodextrin glucosidase (maltotetraose)
   H2O + Maltotetraose → D-Glucose + Maltotriose  (cytosol)

63. Formyl-CoA Transferase, EC 2.8.3.16
   Formyl-CoA + Oxalate ⇌ Formate + Oxalyl-CoA  (cytosol)
   Genes: WP_093392787.1 or WP_093396355.1

64. Oxalyl-CoA decarboxylase, EC 4.1.1.8
   H+ + Oxalyl-CoA → CO2 + Formyl-CoA  (cytosol)

Genes: WP_093396116.1, WP_093395751.1, WP_093396230.1, WP_093396377.1, WP_093396479.1, WP_093396475.1, WP_093393036.1, WP_093396222.1, WP_093395146.1, WP_093392765.1, WP_093393259.1, WP_093393262.1, WP_093393579.1, WP_093394219.1, WP_093395985.1, WP_093396507.1, WP_093396514.1, WP_093393347.1, WP_093394719.1, WP_093392787.1, WP_093396355.1, WP_093393844.1, WP_093395805.1, WP_093396450.1, WP_093393027.1, WP_093393033.1, WP_093395386.1, WP_093393846.1, WP_093395543.1, WP_093392426.1, WP_093395310.1, WP_093395319.1, WP_093393978.1, WP_093395316.1, WP_093395077.1, WP_093393346.1, WP_093394892.1, WP_093395207.1, WP_093396192.1, WP_093392641.1, WP_093393993.1, WP_093395862.1, WP_093395996.1, WP_093392530.1, WP_093396341.1, WP_093393979.1, WP_093394063.1, WP_093396382.1

Subsystem: Alternate Carbon Metabolism